Pathway: Viral life cycle - HIV-1 - Culex quinquefasciatus (southern house mosquito)
KEGG pathway cqu03250
Organism: Culex quinquefasciatus (southern house mosquito) (Eukaryotes > Animals > Insects > Diptera)
Derived from the reference map by orthology, which does not show that the pathway is active here.
Class: Genetic Information Processing > Information processing in viruses

Interactions and regulation (reference wiring, genes placed by orthology)
* CpipJ_CPIJ001538 [HGS] binds CpipJ_CPIJ006913 [TSG101].
* CpipJ_CPIJ010425 [TRPO3] binds CpipJ_CPIJ004892 [CPSF6_7].
* CpipJ_CPIJ004892 [CPSF6_7] binds CpipJ_CPIJ010425 [TRPO3].
* CpipJ_CPIJ008595 [RAN]/CpipJ_CPIJ019028 [RAN] binds CpipJ_CPIJ009366 [XPO1].
* CpipJ_CPIJ008862 [CDK9] phosphorylates CpipJ_CPIJ003424 [WHSC2] group (CpipJ_CPIJ003424 [WHSC2], CpipJ_CPIJ012256 [COBRA1], CpipJ_CPIJ011793 [TH1L], CpipJ_CPIJ013657 [TH1L], CpipJ_CPIJ013659 [TH1L], CpipJ_CPIJ000025 [RDBP]) and CpipJ_CPIJ010586 [SUPT4H1]/CpipJ_CPIJ003095 [SUPT5H].

Genes
* CpipJ_CPIJ012635: bicaudal D [K18739]
* CpipJ_CPIJ000309: sam/hd domain protein [K22544; EC 3.1.5.-]
* CpipJ_CPIJ015136: dodo [K09578; EC 5.2.1.8]
* CpipJ_CPIJ008910: SNR1 [K11648]
* CpipJ_CPIJ004892: conserved hypothetical protein [K14398]
* CpipJ_CPIJ010425: transportin-3 [K15436]
* CpipJ_CPIJ007518: ran-binding protein [K12172; EC 2.3.2.-]
* CpipJ_CPIJ007177: nucleoporin, Nup153 [K14296]
* CpipJ_CPIJ005540: conserved hypothetical protein [K04498; EC 2.3.1.48]
* CpipJ_CPIJ007462: histone acetyltransferase PCAF [K06062; EC 2.3.1.48]
* CpipJ_CPIJ008862: cell division protein kinase 9 [K02211; EC 2.7.11.22, 2.7.11.23]
* CpipJ_CPIJ012914: cyclin T [K15188]
* CpipJ_CPIJ004404: conserved hypothetical protein [K15183]
* CpipJ_CPIJ003562: conserved hypothetical protein [K15187]
* CpipJ_CPIJ003424: conserved hypothetical protein [K15179]
* CpipJ_CPIJ012256: negative elongation factor B [K15180]
* CpipJ_CPIJ011793: conserved hypothetical protein [K15181]
* CpipJ_CPIJ013657: conserved hypothetical protein [K15181]
* CpipJ_CPIJ013659: Th1l protein [K15181]
* CpipJ_CPIJ000025: negative elongation factor E [K15182]
* CpipJ_CPIJ010586: transcription elongation factor SPT4 [K15171]
* CpipJ_CPIJ003095: conserved hypothetical protein [K15172]
* CpipJ_CPIJ009366: chromosome region maintenance protein 1/exportin [K14290]
* CpipJ_CPIJ008595: ran [K07936]
* CpipJ_CPIJ019028: ran [K07936]
* CpipJ_CPIJ011701: vitellogenin convertase [K01349; EC 3.4.21.75]
* CpipJ_CPIJ001538: hepatocyte growth factor-regulated tyrosine kinase substrate [K12182]
* CpipJ_CPIJ006913: tumor susceptibility gene 101 protein [K12183]
* CpipJ_CPIJ013916: charged multivesicular body protein 6-A [K12195]
* CpipJ_CPIJ015156: charged multivesicular body protein 4c [K12194]
* CpipJ_CPIJ018276: programmed cell death 6-interacting protein [K12200]
* CpipJ_CPIJ019476: vacuolar protein sorting-associating protein 4A [K12196]
